# Snf8
Organism: Rattus norvegicus (translated from human by orthology)
Identifier: Q5RK19
Protein name: Vacuolar-sorting protein SNF8

Regulation collected from pathway and interaction resources:
1. Signalling regulators without a cited paper, each activates Snf8: Grk2 [Wang]
2. Mcm2 regulates transcription of Snf8 [TRRUST; PMID 19819239]
3. Binding partners, no direction known: A6HG06 [HPRD, SPIKE; PMID 16189514, 17145710]; Chmp6 [HINT, HPRD, Lit-BM-17, Wang; PMID 14505570, 16371348, 33961781]; Ell [BioGRID, HINT, HPRD, IntAct, SPIKE; PMID 10419521, 19819239]; Mcm2 [IntAct, Lit-BM-17, SPIKE; PMID 19819239]; Nif3l1 [HPRD, SPIKE; PMID 16189514, 17145710]; Snf8 [HINT, Lit-BM-17; PMID 14505570, 16371348, 16973552]; Trim54 [HuRI, IntAct; PMID 25416956, 32296183]; Tsg101 [HINT, HPRD, Lit-BM-17; PMID 14505570, 16973552]; Vps25 [HINT, HPRD, HuRI, IntAct, Lit-BM-17, SPIKE, Wang; PMID 14505570, 16371348, 16973552, 18539118, 33961781, 35271311, 16189514, 21516116, 25416956, 29892012, 31515488, 32296183, 17010938, 17145710]; Vps36 [HINT, HPRD, HuRI, IntAct, Lit-BM-17, Wang; PMID 14505570, 16371348, 16973552, 18539118, 33961781, 35271311, 11278625, 32296183, 17010938]